Pathway: Fructose and mannose metabolism - Archaeoglobus sulfaticallidus
KEGG pathway ast00051
Organism: Archaeoglobus sulfaticallidus (Prokaryotes > Archaea > Methanobacteriota > Archaeoglobus)
Genes are placed on KEGG's reference pathway by orthology. The organism may not use every step.
Class: Metabolism > Carbohydrate metabolism

[GDP-Man biosynthesis, Fru-6P => GDP-Man (module M01000, complete in this genome)]
1) D-Fructose 6-phosphate <=> D-Mannose 6-phosphate. D-Mannose 6-phosphate <=> D-Fructose 6-phosphate (R00772, EC 5.3.1.8). Catalysed by mannose-1-phosphate guanylyltransferase / mannose-6-phosphate isomerase: Asulf_01113.
2) D-Mannose 6-phosphate <=> D-Mannose 1-phosphate (R01818, EC 5.4.2.8). Catalysed by phosphomannomutase / phosphoglucomutase: Asulf_00240.
3) D-Mannose 1-phosphate => GDP-mannose. GTP + D-Mannose 1-phosphate <=> Diphosphate + GDP-mannose (R00885, EC 2.7.7.13). Catalysed by mannose-1-phosphate guanylyltransferase / mannose-6-phosphate isomerase: Asulf_01113.

[GDP-L-Fuc biosynthesis, GDP-Man => GDP-L-Fuc (module M01016, complete in this genome)]
1) GDP-mannose => GDP-4-dehydro-6-deoxy-D-mannose. GDP-mannose <=> GDP-4-dehydro-6-deoxy-D-mannose + H2O (R00888, EC 4.2.1.47). Catalysed by GDPmannose 4,6-dehydratase: Asulf_00036.
2) GDP-4-dehydro-6-deoxy-D-mannose => GDP-L-fucose. GDP-L-fucose + NADP+ <=> GDP-4-dehydro-6-deoxy-D-mannose + NADPH + H+ (R05692, EC 1.1.1.271). Catalysed by GDP-L-fucose synthase: Asulf_00037.

[Further reactions]
* D-Fructose 1,6-bisphosphate => D-Fructose 6-phosphate. D-Fructose 1,6-bisphosphate + H2O <=> D-Fructose 6-phosphate + Orthophosphate (R00762, EC 3.1.3.11). Catalysed by fructose 1,6-bisphosphate aldolase/phosphatase: Asulf_02300.
* D-Fructose 1,6-bisphosphate <=> D-Glyceraldehyde 3-phosphate. D-Fructose 1,6-bisphosphate <=> Glycerone phosphate + D-Glyceraldehyde 3-phosphate (R01068, EC 4.1.2.13). Catalysed by fructose 1,6-bisphosphate aldolase/phosphatase: Asulf_02300; fructose-bisphosphate aldolase, class I: Asulf_00978; fructose-bisphosphate aldolase / 2-amino-3,7-dideoxy-D-threo-hept-6-ulosonate synthase: Asulf_00941.
* D-Glyceraldehyde 3-phosphate <=> Glycerone phosphate (R01015, EC 5.3.1.1). Catalysed by triosephosphate isomerase (TIM): Asulf_01088.
* D-Fructose 1-phosphate <=> Glycerone phosphate + D-Glyceraldehyde (R02568, EC 4.1.2.13). Catalysed by fructose 1,6-bisphosphate aldolase/phosphatase: Asulf_02300; fructose-bisphosphate aldolase, class I: Asulf_00978; fructose-bisphosphate aldolase / 2-amino-3,7-dideoxy-D-threo-hept-6-ulosonate synthase: Asulf_00941.
* L-Fuculose 1-phosphate => (S)-Lactaldehyde + Glycerone phosphate. L-Fuculose 1-phosphate <=> Glycerone phosphate + (S)-Lactaldehyde (R02262, EC 4.1.2.17). Catalysed by L-fuculose-phosphate aldolase: Asulf_01985.

[Modules complete in this genome]
* GDP-L-Fuc biosynthesis, GDP-Man => GDP-L-Fuc (M01016)
* GDP-Man biosynthesis, Fru-6P => GDP-Man (M01000)
